One subsystem of AGORA2 Bacteroides ovatus ERR1203959, a genome-scale metabolic model of Bacteroides ovatus ERR1203959, version 2.01: 6 reactions and 41 genes.

- H2O + Lactose → D-Galactose + D-glucose in the cytosol. b-galactosidase (EC 3.2.1.23), encoded by ERR1203959.contigs.RAST.CDS.3522 or ERR1203959.contigs.RAST.CDS.4896 or ERR1203959.contigs.RAST.CDS.336 or ERR1203959.contigs.RAST.CDS.1989 or ERR1203959.contigs.RAST.CDS.1332 or ERR1203959.contigs.RAST.CDS.4420 or ERR1203959.contigs.RAST.CDS.3068 or ERR1203959.contigs.RAST.CDS.4391 or ERR1203959.contigs.RAST.CDS.190 or ERR1203959.contigs.RAST.CDS.3200 or ERR1203959.contigs.RAST.CDS.3991 or ERR1203959.contigs.RAST.CDS.1108 or ERR1203959.contigs.RAST.CDS.1079 or ERR1203959.contigs.RAST.CDS.4834 or ERR1203959.contigs.RAST.CDS.1122 or ERR1203959.contigs.RAST.CDS.1037 or ERR1203959.contigs.RAST.CDS.4421 or ERR1203959.contigs.RAST.CDS.2995 or ERR1203959.contigs.RAST.CDS.4156 or ERR1203959.contigs.RAST.CDS.2635 or ERR1203959.contigs.RAST.CDS.4379 or ERR1203959.contigs.RAST.CDS.1587 or ERR1203959.contigs.RAST.CDS.2027 or ERR1203959.contigs.RAST.CDS.2565 or ERR1203959.contigs.RAST.CDS.1932 or ERR1203959.contigs.RAST.CDS.3508 or ERR1203959.contigs.RAST.CDS.3683 or ERR1203959.contigs.RAST.CDS.3095 or ERR1203959.contigs.RAST.CDS.86 or ERR1203959.contigs.RAST.CDS.3622 or ERR1203959.contigs.RAST.CDS.3086 or ERR1203959.contigs.RAST.CDS.4052 or ERR1203959.contigs.RAST.CDS.4419 or ERR1203959.contigs.RAST.CDS.1879 or ERR1203959.contigs.RAST.CDS.4152 or ERR1203959.contigs.RAST.CDS.4157. MetaNetX MNXR93705.
- ATP + D-Galactose → ADP + D-galactopyranose 1-phosphate + H+ in the cytosol. Galactokinase (EC 2.7.1.6), encoded by ERR1203959.contigs.RAST.CDS.2934. MetaNetX MNXR32659.
- D-galactopyranose 1-phosphate + UDPglucose ⇌ D-Glucose 1-phosphate + UDP-D-galactose(2-) in the cytosol. UDPglucose-Hexose-1-Phosphate Uridylyltransferase (EC 2.7.7.12), no gene assigned. KEGG R00955; MetaNetX MNXR105090.
- D-Glucose 1-phosphate + H+ + UTP ⇌ Diphosphate + UDPglucose in the cytosol. UTP-Glucose-1-Phosphate Uridylyltransferase (EC 2.7.7.9), no gene assigned. MetaNetX MNXR69105.
- UDPglucose ⇌ UDP-D-galactose(2-) in the cytosol. UDPglucose 4-Epimerase (EC 5.1.3.2), encoded by ERR1203959.contigs.RAST.CDS.4620 or ERR1203959.contigs.RAST.CDS.3324 or ERR1203959.contigs.RAST.CDS.4601 or ERR1203959.contigs.RAST.CDS.3966. KEGG R00291; MetaNetX MNXR105057.
- D-Tagatose 1,6-biphosphate ⇌ Dihydroxyacetone phosphate + Glyceraldehyde 3-phosphate in the cytosol. Tagatose-bisphosphate aldolase (EC 4.1.2.40), no gene assigned. MetaNetX MNXR51075.

Subsystem: Galactose metabolism